# Crat
Organism: Mus musculus (translated from human by orthology)
Identifier: P47934
Protein name: Carnitine O-acetyltransferase

Regulation collected from pathway and interaction resources:
1. Ppara (Peroxisome proliferator-activated receptor alpha) activates Crat [SPIKE; PMID 20813756]
2. Ctnnb1 (Catenin beta-1) induces transcription of Crat [TFactS; PMID 12782598]
3. Myc (Myc proto-oncogene protein) induces transcription of Crat [DoRothEA-A, HTRI, HTRIdb, RegNetwork, TRED, DoRothEA confidence A; PMID 12747840]
4. Binding partners, no direction known: Vdr [KEGG]